DCAR_007539 targets
Daucus carota, PlantRegMap

Method: promoter scan with the factor's binding motif, no further support

Genes with the motif in their promoter (659):
DCAR_004998 DCAR_008569 DCAR_028160 DCAR_030302 DCAR_008605 DCAR_023296 DCAR_028328 DCAR_028272 DCAR_017460 DCAR_022462 DCAR_021543 DCAR_015694 DCAR_019522 DCAR_015278 DCAR_013166 DCAR_020247 DCAR_006180 DCAR_014403 DCAR_014836 DCAR_025902 DCAR_020033 DCAR_027180 DCAR_013145 DCAR_009431 DCAR_022583
DCAR_005135 DCAR_030558 DCAR_012079 DCAR_024421 DCAR_010636 DCAR_027726 DCAR_014374 DCAR_004252 DCAR_007537 DCAR_022565 DCAR_014252 DCAR_028443 DCAR_002867 DCAR_004243 DCAR_005423 DCAR_011831 DCAR_024748 DCAR_017396 DCAR_007857 DCAR_003233 DCAR_003493 DCAR_008677 DCAR_019305 DCAR_012810 DCAR_018410
DCAR_005662 DCAR_001137 DCAR_004804 DCAR_001451 DCAR_011069 DCAR_016113 DCAR_004871 DCAR_010589 DCAR_005176 DCAR_014313 DCAR_009619 DCAR_025769 DCAR_002536 DCAR_020090 DCAR_026247 DCAR_020284 DCAR_017403 DCAR_004986 DCAR_029917 DCAR_032193 DCAR_016841 DCAR_012779 DCAR_028461 DCAR_025647 DCAR_030962
DCAR_032204 DCAR_011262 DCAR_004109 DCAR_006846 DCAR_010743 DCAR_014622 DCAR_027447 DCAR_030810 DCAR_023806 DCAR_017952 DCAR_007169 DCAR_029761 DCAR_022164 DCAR_012842 DCAR_002350 DCAR_022731 DCAR_030389 DCAR_024022 DCAR_022693 DCAR_014592 DCAR_013401 DCAR_026058 DCAR_011517 DCAR_008995 DCAR_002707
DCAR_007369 DCAR_019867 DCAR_016996 DCAR_017826 DCAR_020320 DCAR_006504 DCAR_020726 DCAR_028219 DCAR_000258 DCAR_019568 DCAR_030440 DCAR_002765 DCAR_018515 DCAR_028286 DCAR_007667 DCAR_025385 DCAR_017979 DCAR_019378 DCAR_008937 DCAR_013895 DCAR_014299 DCAR_004805 DCAR_025985 DCAR_005703 DCAR_006047
DCAR_024857 DCAR_025518 DCAR_022628 DCAR_021901 DCAR_022192 DCAR_026672 DCAR_024831 DCAR_027648 DCAR_010614 DCAR_015458 DCAR_029712 DCAR_004375 DCAR_009612 DCAR_002041 DCAR_007203 DCAR_027396 DCAR_013432 DCAR_032302 DCAR_017956 DCAR_029485 DCAR_006848 DCAR_023431 DCAR_029287 DCAR_011010 DCAR_025196
DCAR_014117 DCAR_004966 DCAR_020859 DCAR_024606 DCAR_007348 DCAR_022920 DCAR_002661 DCAR_010751 DCAR_002093 DCAR_029062 DCAR_031992 DCAR_001427 DCAR_022041 DCAR_010425 DCAR_023753 DCAR_023390 DCAR_022079 DCAR_013491 DCAR_029229 DCAR_021328 DCAR_003611 DCAR_020987 DCAR_017360 DCAR_032268 DCAR_029366
DCAR_023004 DCAR_014656 DCAR_021297 DCAR_024463 DCAR_016744 DCAR_014365 DCAR_009412 DCAR_019794 DCAR_001536 DCAR_029598 DCAR_012511 DCAR_019810 DCAR_007022 DCAR_017237 DCAR_005383 DCAR_025355 DCAR_030306 DCAR_021201 DCAR_013892 DCAR_011790 DCAR_006224 DCAR_009383 DCAR_015444 DCAR_018756 DCAR_010820
DCAR_020319 DCAR_019776 DCAR_023794 DCAR_025488 DCAR_001589 DCAR_026736 DCAR_021922 DCAR_004368 DCAR_012937 DCAR_011445 DCAR_007665 DCAR_023923 DCAR_030071 DCAR_020653 DCAR_011761 DCAR_011811 DCAR_009023 DCAR_023369 DCAR_005935 DCAR_017974 DCAR_000582 DCAR_032355 DCAR_030560 DCAR_016992 DCAR_020467
DCAR_029992 DCAR_006044 DCAR_007554 DCAR_015663 DCAR_009790 DCAR_032040 DCAR_030010 DCAR_028254 DCAR_010855 DCAR_027420 DCAR_020686 DCAR_019171 DCAR_003115 DCAR_017180 DCAR_017597 DCAR_018206 DCAR_028043 DCAR_018441 DCAR_028768 DCAR_011625 DCAR_024969 DCAR_016848 DCAR_006499 DCAR_015210 DCAR_026905
DCAR_014771 DCAR_003354 DCAR_002759 DCAR_026103 DCAR_029004 DCAR_001775 DCAR_014072 DCAR_030317 DCAR_019451 DCAR_016458 DCAR_024814 DCAR_007299 DCAR_013012 DCAR_024399 DCAR_032456 DCAR_018219 DCAR_030155 DCAR_016845 DCAR_020360 DCAR_014993 DCAR_010297 DCAR_030016 DCAR_024587 DCAR_013529 DCAR_026307
DCAR_003320 DCAR_004169 DCAR_015658 DCAR_010782 DCAR_012862 DCAR_017585 DCAR_020443 DCAR_026114 DCAR_010296 DCAR_021204 DCAR_008545 DCAR_007865 DCAR_022487 DCAR_001866 DCAR_006675 DCAR_015948 DCAR_005553 DCAR_032251 DCAR_027651 DCAR_017238 DCAR_009198 DCAR_017838 DCAR_024000 DCAR_021921 DCAR_030759
DCAR_014488 DCAR_010510 DCAR_007604 DCAR_001055 DCAR_016241 DCAR_001526 DCAR_003723 DCAR_028859 DCAR_015380 DCAR_025915 DCAR_003333 DCAR_002568 DCAR_006315 DCAR_027428 DCAR_022640 DCAR_030739 DCAR_030541 DCAR_022131 DCAR_002160 DCAR_007595 DCAR_012385 DCAR_018115 DCAR_018443 DCAR_002924 DCAR_007107
DCAR_005290 DCAR_016819 DCAR_015940 DCAR_006808 DCAR_024189 DCAR_027604 DCAR_015098 DCAR_015255 DCAR_003755 DCAR_024990 DCAR_009692 DCAR_026402 DCAR_009066 DCAR_000890 DCAR_031146 DCAR_028070 DCAR_002260 DCAR_007378 DCAR_002693 DCAR_011001 DCAR_005726 DCAR_007244 DCAR_002975 DCAR_006708 DCAR_022470
DCAR_028237 DCAR_012789 DCAR_028557 DCAR_025768 DCAR_020261 DCAR_018574 DCAR_030442 DCAR_023907 DCAR_007644 DCAR_014989 DCAR_009704 DCAR_022662 DCAR_009746 DCAR_010847 DCAR_024751 DCAR_019104 DCAR_006574 DCAR_027025 DCAR_025152 DCAR_006345 DCAR_007673 DCAR_032286 DCAR_017472 DCAR_001125 DCAR_007970
DCAR_008445 DCAR_003306 DCAR_018832 DCAR_006289 DCAR_019946 DCAR_007057 DCAR_024171 DCAR_018290 DCAR_020124 DCAR_019423 DCAR_000671 DCAR_015288 DCAR_021745 DCAR_027657 DCAR_021044 DCAR_009534 DCAR_015410 DCAR_011954 DCAR_007987 DCAR_003195 DCAR_009391 DCAR_028072 DCAR_019563 DCAR_018041 DCAR_013770
DCAR_020288 DCAR_006987 DCAR_031498 DCAR_000761 DCAR_013333 DCAR_014466 DCAR_012739 DCAR_014554 DCAR_008129 DCAR_015417 DCAR_004443 DCAR_021100 DCAR_021778 DCAR_001121 DCAR_030701 DCAR_022973 DCAR_024365 DCAR_011009 DCAR_008833 DCAR_002484 DCAR_001671 DCAR_010559 DCAR_005415 DCAR_010574 DCAR_031461
DCAR_007316 DCAR_017388 DCAR_003147 DCAR_015538 DCAR_003431 DCAR_005762 DCAR_004604 DCAR_008350 DCAR_002940 DCAR_025818 DCAR_004984 DCAR_006109 DCAR_006178 DCAR_030204 DCAR_029333 DCAR_006473 DCAR_012054 DCAR_011194 DCAR_012367 DCAR_029378 DCAR_005023 DCAR_020948 DCAR_031888 DCAR_024965 DCAR_015646
DCAR_009719 DCAR_014303 DCAR_019864 DCAR_022937 DCAR_004530 DCAR_006298 DCAR_029573 DCAR_001541 DCAR_024887 DCAR_024859 DCAR_005275 DCAR_014144 DCAR_007736 DCAR_002382 DCAR_017051 DCAR_014898 DCAR_022842 DCAR_030851 DCAR_016556 DCAR_003681 DCAR_030553 DCAR_006449 DCAR_001651 DCAR_030784 DCAR_009655
DCAR_008309 DCAR_028864 DCAR_016987 DCAR_023263 DCAR_004613 DCAR_005539 DCAR_020445 DCAR_030025 DCAR_001645 DCAR_016637 DCAR_006089 DCAR_018336 DCAR_024924 DCAR_025474 DCAR_017970 DCAR_008356 DCAR_005992 DCAR_010579 DCAR_031106 DCAR_017883 DCAR_016312 DCAR_013037 DCAR_020339 DCAR_024306 DCAR_030183
DCAR_018321 DCAR_023653 DCAR_011351 DCAR_020009 DCAR_022333 DCAR_013371 DCAR_007535 DCAR_019176 DCAR_031227 DCAR_008103 DCAR_022636 DCAR_019975 DCAR_025315 DCAR_017579 DCAR_003133 DCAR_031982 DCAR_012812 DCAR_012795 DCAR_021583 DCAR_027791 DCAR_006380 DCAR_028346 DCAR_015529 DCAR_000926 DCAR_016310
DCAR_006731 DCAR_012242 DCAR_030538 DCAR_002285 DCAR_014032 DCAR_009989 DCAR_020893 DCAR_006470 DCAR_010454 DCAR_025974 DCAR_028201 DCAR_025684 DCAR_017255 DCAR_031213 DCAR_017443 DCAR_017475 DCAR_002119 DCAR_000633 DCAR_031452 DCAR_000693 DCAR_031193 DCAR_014935 DCAR_011507 DCAR_025401 DCAR_009591
DCAR_023432 DCAR_019205 DCAR_029222 DCAR_011929 DCAR_000607 DCAR_009747 DCAR_028029 DCAR_009408 DCAR_013061 DCAR_020707 DCAR_022764 DCAR_023529 DCAR_011200 DCAR_029199 DCAR_027863 DCAR_020298 DCAR_001590 DCAR_003978 DCAR_016780 DCAR_024243 DCAR_015610 DCAR_028561 DCAR_012683 DCAR_006045 DCAR_020046
DCAR_014538 DCAR_026414 DCAR_013404 DCAR_001652 DCAR_001375 DCAR_012666 DCAR_031766 DCAR_017015 DCAR_006123 DCAR_008414 DCAR_029231 DCAR_018536 DCAR_010288 DCAR_031217 DCAR_020088 DCAR_004989 DCAR_008201 DCAR_013341 DCAR_019529 DCAR_029727 DCAR_030245 DCAR_018363 DCAR_000642 DCAR_026781 DCAR_032335
DCAR_020778 DCAR_007584 DCAR_028185 DCAR_009911 DCAR_003651 DCAR_007288 DCAR_018630 DCAR_025557 DCAR_026518 DCAR_015286 DCAR_031717 DCAR_008579 DCAR_023458 DCAR_006759 DCAR_024478 DCAR_023985 DCAR_030309 DCAR_010195 DCAR_019167 DCAR_022807 DCAR_013781 DCAR_019136 DCAR_003432 DCAR_027778 DCAR_008505
DCAR_021825 DCAR_012856 DCAR_025774 DCAR_005678 DCAR_016011 DCAR_010430 DCAR_011320 DCAR_021751 DCAR_022975 DCAR_021455 DCAR_007444 DCAR_016870 DCAR_018894 DCAR_030760 DCAR_015402 DCAR_030131 DCAR_015630 DCAR_003569 DCAR_004979 DCAR_028206 DCAR_026661 DCAR_022843 DCAR_029957 DCAR_028831 DCAR_010185
DCAR_018605 DCAR_013084 DCAR_011008 DCAR_013822 DCAR_025216 DCAR_020358 DCAR_031013 DCAR_003497 DCAR_015282
